Organism: Desulfobulbus oralis HOT041ORNL, genome GCF_002952055.1 (Thermodesulfobacteriota); 4 of 6 orthologous groups of one pathway present.

- PpsA, Phosphoenolpyruvate synthase/pyruvate phosphate dikinase (COG0574; EC 2.7.9.1;EC 2.7.9.2): CAY53_RS01235 (WP_104935597.1, 1419 aa), CAY53_RS09370 (WP_104937525.1, 878 aa), CAY53_RS11560 (WP_104937224.1, 876 aa)
  pyruvate + phosphate + ATP = phosphoenolpyruvate + AMP + diphosphate + H(+); pyruvate + ATP + H2O = phosphoenolpyruvate + AMP + phosphate + 2 H(+)
- PckG, Phosphoenolpyruvate carboxykinase, GTP-dependent (COG1274; EC 4.1.1.32): CAY53_RS05310 (WP_104936243.1, 646 aa)
  oxaloacetate + GTP = phosphoenolpyruvate + GDP + CO2
- Fbp, Fructose-1,6-bisphosphatase (COG0158; EC 3.1.3.11): CAY53_RS02615 (WP_104935806.1, 341 aa)
  beta-D-fructose 1,6-bisphosphate + H2O = beta-D-fructose 6-phosphate + phosphate
- SuhB, Archaeal fructose-1,6-bisphosphatase (COG0483; EC 3.1.3.11): CAY53_RS11520 (WP_104937217.1, 267 aa)
  beta-D-fructose 1,6-bisphosphate + H2O = beta-D-fructose 6-phosphate + phosphate
Not found in this genome: PckA (COG1866), FbpC (COG3855)

Pathway or system: Gluconeogenesis.
